Organism: Physcomitrium patens
Source: MapMan bin assignment (MapMan 3, cosmoss V1.6)

Genes assigned to this bin (7):
Pp1s293_76V6.1, Pp1s13_43V6.2, Pp1s116_173V6.1, Pp1s31_29V6.1, Pp1s56_57V6.1, Pp1s13_43V6.1, Pp1s130_71V6.1

MapMan bin: signalling > receptor kinases > legume-lectin
Identifier: 30.2.19
Parent bin: signalling > receptor kinases
